Organism: Homo sapiens

Components:
SYT9 (Synaptotagmin-9, UniProt Q86SS6)
MADD (MAP kinase-activating death domain protein, UniProt Q8WXG6)

hu.MAP: huMAP3_11346.1
Evidence: machine learning method evidence used in automatic assertion (ECO:0008004)

Complex: Predicted complex MADD-SYT9
Complex Portal accession: CPX-16081